Pathway: Glutathione metabolism - Vallitalea pronyensis
KEGG pathway vpy00480
Organism: Vallitalea pronyensis (Prokaryotes > Bacteria > Clostridia > Vallitalea)
The steps and any description are KEGG's general ones. This genome's genes are matched to them by orthology.
Class: Metabolism > Metabolism of other amino acids

Reactions
- L-Glutamate => gamma-L-Glutamyl-L-cysteine. ATP + L-Glutamate + L-Cysteine <=> ADP + Orthophosphate + gamma-L-Glutamyl-L-cysteine (R00894, EC 6.3.2.2). Catalysed by glutamate---cysteine ligase / glutathione synthase: gshAB (HZI73_14265).
- gamma-L-Glutamyl-L-cysteine => Glutathione. ATP + gamma-L-Glutamyl-L-cysteine + Glycine <=> ADP + Orthophosphate + Glutathione (R00497, EC 6.3.2.3). Catalysed by glutamate---cysteine ligase / glutathione synthase: gshAB.
- Glutathione => Glutathione disulfide. Hydrogen peroxide + 2 Glutathione <=> Glutathione disulfide + 2 H2O (R00274, EC 1.11.1.9). Catalysed by glutathione peroxidase: HZI73_18025.
- Cys-Gly => Glycine + L-Cysteine. Cys-Gly + H2O <=> L-Cysteine + Glycine (R00899, EC 3.4.13.-). Catalysed by dipeptidase D: HZI73_14635.
- R-S-Cysteinylglycine => S-Substituted L-cysteine + Glycine. R-S-Cysteinylglycine + H2O <=> S-Substituted L-cysteine + Glycine (R04951, EC 3.4.13.-). Catalysed by dipeptidase D: HZI73_14635.
- Putrescine => Spermidine. S-Adenosylmethioninamine + Putrescine <=> 5'-Methylthioadenosine + Spermidine (R01920, EC 2.5.1.16). Catalysed by spermidine synthase: HZI73_04980.
- Cadaverine => Aminopropylcadaverine. S-Adenosylmethioninamine + Cadaverine <=> 5'-Methylthioadenosine + Aminopropylcadaverine (R08359, EC 2.5.1.16). Catalysed by spermidine synthase: HZI73_04980.
